Pyruvate metabolism - Anseongella ginsenosidimutans
KEGG pathway agd00620
Organism: Anseongella ginsenosidimutans (Prokaryotes > Bacteria > Bacteroidota > Anseongella)
Projected from a reference pathway through KEGG orthologs, so not all of it need apply to this organism.
Class: Metabolism > Carbohydrate metabolism

[Pyruvate oxidation, pyruvate => acetyl-CoA (module M00307, complete in this genome)]
(1) Pyruvate + Thiamin diphosphate => 2-(alpha-Hydroxyethyl)thiamine diphosphate. Pyruvate + Thiamin diphosphate <=> 2-(alpha-Hydroxyethyl)thiamine diphosphate + CO2 (R00014, EC 1.2.4.1). Catalysed by pyruvate dehydrogenase E1 component subunit alpha: pdhA (FRZ59_03690); pyruvate dehydrogenase E1 component subunit beta: FRZ59_06535.
(2) 2-(alpha-Hydroxyethyl)thiamine diphosphate + Enzyme N6-(lipoyl)lysine <=> [Dihydrolipoyllysine-residue acetyltransferase] S-acetyldihydrolipoyllysine + Thiamin diphosphate (R03270, EC 1.2.4.1). Catalysed by pyruvate dehydrogenase E1 component subunit alpha: pdhA; pyruvate dehydrogenase E1 component subunit beta: FRZ59_06535.
(3) [Dihydrolipoyllysine-residue acetyltransferase] S-acetyldihydrolipoyllysine <=> Acetyl-CoA + Enzyme N6-(dihydrolipoyl)lysine. Acetyl-CoA + Enzyme N6-(dihydrolipoyl)lysine <=> CoA + [Dihydrolipoyllysine-residue acetyltransferase] S-acetyldihydrolipoyllysine (R02569, EC 2.3.1.12). Catalysed by pyruvate dehydrogenase E2 component (dihydrolipoyllysine-residue acetyltransferase): FRZ59_03685.
  Alternative to steps 1-3: Pyruvate => Acetyl-CoA. Pyruvate + CoA + NAD+ <=> Acetyl-CoA + CO2 + NADH + H+ (R00209, EC 1.2.1.104). Catalysed by pyruvate dehydrogenase E1 component subunit alpha: pdhA; pyruvate dehydrogenase E1 component subunit beta: FRZ59_06535; dihydrolipoyl dehydrogenase: lpdA (FRZ59_08050), lpdA (FRZ59_14380); pyruvate dehydrogenase E2 component (dihydrolipoyllysine-residue acetyltransferase): FRZ59_03685.
(4) Enzyme N6-(dihydrolipoyl)lysine <=> Enzyme N6-(lipoyl)lysine. Enzyme N6-(dihydrolipoyl)lysine + NAD+ <=> Enzyme N6-(lipoyl)lysine + NADH + H+ (R07618, EC 1.8.1.4). Catalysed by dihydrolipoyl dehydrogenase: lpdA.

[CAM (Crassulacean acid metabolism), dark (module M00168, complete in this genome)]
(1) Phosphoenolpyruvate + CO2 => Oxaloacetate. Orthophosphate + Oxaloacetate <=> H2O + Phosphoenolpyruvate + CO2 (R00345, EC 4.1.1.31). Catalysed by phosphoenolpyruvate carboxylase: FRZ59_16050.
(2) Oxaloacetate <=> (S)-Malate. (S)-Malate + NAD+ <=> Oxaloacetate + NADH + H+ (R00342, EC 1.1.1.37). Catalysed by malate dehydrogenase: mdh (FRZ59_08380).

[Further reactions]
  (S)-Malate <=> Pyruvate + CO2. (S)-Malate + NADP+ <=> Pyruvate + CO2 + NADPH + H+ (R00216, EC 1.1.1.40). Catalysed by malate dehydrogenase (oxaloacetate-decarboxylating)(NADP+): FRZ59_00780.
  Phosphoenolpyruvate => Pyruvate. ATP + Pyruvate <=> ADP + Phosphoenolpyruvate (R00200, EC 2.7.1.40). Catalysed by pyruvate kinase: pyk (FRZ59_06585).
  Acetyl phosphate => Acetate. Acetyl phosphate + H2O <=> Acetate + Orthophosphate (R00317, EC 3.6.1.7). Catalysed by acylphosphatase: FRZ59_00830.
  Acetate <=> Acetyl adenylate. ATP + Acetate <=> Diphosphate + Acetyl adenylate (R00316, EC 6.2.1.1). Catalysed by acetyl-CoA synthetase: acs (FRZ59_09365).
  Acetyl adenylate <=> Acetyl-CoA. Acetyl adenylate + CoA <=> AMP + Acetyl-CoA (R00236, EC 6.2.1.1). Catalysed by acetyl-CoA synthetase: acs.
  Acetyl-CoA => Acetoacetyl-CoA. 2 Acetyl-CoA <=> CoA + Acetoacetyl-CoA (R00238, EC 2.3.1.9). Catalysed by acetyl-CoA C-acetyltransferase: FRZ59_12020.
  Pyruvate => Oxaloacetate. ATP + Pyruvate + HCO3- <=> ADP + Orthophosphate + Oxaloacetate (R00344, EC 6.4.1.1). Catalysed by pyruvate carboxylase subunit A: accC (FRZ59_10600).
  Acetyl-CoA => Malonyl-CoA. ATP + Acetyl-CoA + HCO3- <=> ADP + Orthophosphate + Malonyl-CoA (R00742, EC 6.4.1.2). Catalysed by acetyl-CoA carboxylase, biotin carboxylase subunit: accC (FRZ59_07375); acetyl-CoA carboxylase carboxyl transferase subunit alpha: FRZ59_09115; acetyl-CoA carboxylase carboxyl transferase subunit beta: FRZ59_13145; acetyl-CoA carboxylase biotin carboxyl carrier protein: accB (FRZ59_07380).
  Acetyl-CoA => alpha-Isopropylmalate. alpha-Isopropylmalate + CoA <=> Acetyl-CoA + 3-Methyl-2-oxobutanoic acid + H2O (R01213, EC 2.3.3.13). Catalysed by 2-isopropylmalate synthase: FRZ59_13845.
  (R)-Lactate => Pyruvate. (R)-Lactate + Acceptor <=> Pyruvate + Reduced acceptor (R00297, EC 1.1.99.6). Catalysed by D-lactate dehydrogenase: FRZ59_10165.
  Phosphoenolpyruvate => Pyruvate. Nucleoside triphosphate + Pyruvate <=> NDP + Phosphoenolpyruvate (R02320, EC 2.7.1.40). Catalysed by pyruvate kinase: pyk.
  (S)-Malate <=> Fumarate. (S)-Malate <=> Fumarate + H2O (R01082, EC 4.2.1.2). Catalysed by fumarate hydratase, class II: fumC (FRZ59_05135).
  (S)-Lactate => Pyruvate. (S)-Lactate + 2 Ferricytochrome c <=> Pyruvate + 2 Ferrocytochrome c + 2 H+ (R00196, EC 1.1.2.3). Catalysed by L-lactate dehydrogenase (cytochrome): FRZ59_15085.
  (R)-S-Lactoylglutathione => (R)-Lactate. (R)-S-Lactoylglutathione + H2O <=> Glutathione + (R)-Lactate (R01736, EC 3.1.2.6). Catalysed by hydroxyacylglutathione hydrolase: FRZ59_11835.

[Modules complete in this genome]
  CAM (Crassulacean acid metabolism), dark (M00168)
  Pyruvate oxidation, pyruvate => acetyl-CoA (M00307)
